Organism: Mus musculus (translated from human by orthology)

Regulation collected from pathway and interaction resources:
- Fancl (E3 ubiquitin-protein ligase FANCL) inhibits [this gene product] [ACSN, DIP, HINT, Lit-BM-17, SIGNOR, Wang; PMID 16916645, 18931676, 19264559, 19622404, 19686080, 22266823, 24389026, 19111657, 21775430, 24623813, 25464845, 26046368, 28162934, 30335751, 31873223, 32092106, 32420600, 33686268, 36385258]
- Signalling regulators without a cited paper, each activates [this gene product]: Atr, Chek1 [Wang]
- Binding partners, no direction known: [this gene product] [BioGRID, HINT; PMID 26149689, 19111657, 20061386, 24389026, 26046368, 28933844, 31873223]

Target: Ube2t
Identifier: Q9CQ37
Protein name: Ubiquitin-conjugating enzyme E2 T